L-tryptophan biosynthesis in Sporosarcina newyorkensis

Class: Amino-acid biosynthesis. Proteins placed by automatic annotation (unreviewed entries).

Sub-pathway: L-tryptophan from chorismate
Step 2 of 5: anthranilate phosphoribosyltransferase (EC 2.4.2.18). Genes: trpD (SAMN04244570_0059, A0A1T4YW77)
  N-(5-phospho-beta-D-ribosyl)anthranilate + diphosphate = 5-phospho-alpha-D-ribose 1-diphosphate + anthranilate [RHEA:11768]
Step 3 of 5: phosphoribosylanthranilate isomerase (EC 5.3.1.24). Genes: trpF (SAMN04244570_0057, A0A1T4YWU7)
  N-(5-phospho-beta-D-ribosyl)anthranilate = 1-(2-carboxyphenylamino)-1-deoxy-D-ribulose 5-phosphate [RHEA:21540]
Step 4 of 5: indole-3-glycerol-phosphate synthase (EC 4.1.1.48). Genes: trpC (SAMN04244570_0058, A0A1T4YW79)
  1-(2-carboxyphenylamino)-1-deoxy-D-ribulose 5-phosphate + H(+) = (1S,2R)-1-C-(indol-3-yl)glycerol 3-phosphate + CO2 + H2O [RHEA:23476]
Step 5 of 5: tryptophan synthase (EC 4.2.1.20). Genes: trpA (SAMN04244570_0055, A0A1T4YW51), trpB (SAMN04244570_0056, A0A1T4YW68)
  (1S,2R)-1-C-(indol-3-yl)glycerol 3-phosphate + L-serine = D-glyceraldehyde 3-phosphate + L-tryptophan + H2O [RHEA:10532]
